Organism: Capsicum annuum
Source: MapMan bin assignment (PLAZA 5.0)

Genes assigned to this bin (1):
- CAN.G624.19

MapMan bin: RNA biosynthesis > RNA polymerase II-dependent transcription > transcription co-activation > TFIId complex > component TAF15
Identifier: 15.3.4.2.10
Parent bin: RNA biosynthesis > RNA polymerase II-dependent transcription > transcription co-activation > TFIId complex
